MapMan bin: Cell division > cell cycle organisation > cell cycle control > CYCLIN-dependent protein kinase complex > catalytic component CDKB
Species: Beta vulgaris subsp. vulgaris
Database: MapMan bin assignment (MapMan store resource 534)
Identifier: 13.2.1.2.2
Parent bin: Cell division > cell cycle organisation > cell cycle control > CYCLIN-dependent protein kinase complex

Genes assigned to this bin (2):
- bv1_013800_omfh
- bv9_225480_kcss
